Organism: Melitaea didyma. Proteins placed by automatic annotation (unreviewed entries).

Member: cytochrome-c oxidase (EC 7.1.1.9). Genes: COI (C7AWI6)
  4 Fe(II)-[cytochrome c] + O2 + 8 H(+)(in) = 4 Fe(III)-[cytochrome c] + 2 H2O + 4 H(+)(out) [RHEA:11436]

Pathway: oxidative phosphorylation (energy metabolism) in Melitaea didyma.
